Lipid metabolism > lipid droplet-associated activities
Triticum dicoccoides, MapMan bin assignment (PLAZA 5.0)

Identifier: 5.9
Parent bin: Lipid metabolism
Child terms with annotated genes: Lipid metabolism > lipid droplet-associated activities > lipid droplet biogenesis factor (SEIPIN) (4); Lipid metabolism > lipid droplet-associated activities > lipid droplet structural protein (OLEOSIN/OLO) (11); Lipid metabolism > lipid droplet-associated activities > peroxygenase (CALEOSIN/CLO/PXG) (26); Lipid metabolism > lipid droplet-associated activities > dehydrogenase (STEROLEOSIN/SLO/HSD) (9); Lipid metabolism > lipid droplet-associated activities > associated factor (LDAP) (5); Lipid metabolism > lipid droplet-associated activities > associated factor (LDIP) (2); Lipid metabolism > lipid droplet-associated activities > associated factor (OBAP) (6)

Lipid metabolism > lipid droplet-associated activities > lipid droplet biogenesis factor (SEIPIN) (4):
TRIDC4AG029530 TRIDC4BG020910 TRIDC5AG047800 TRIDC5BG051590

Lipid metabolism > lipid droplet-associated activities > lipid droplet structural protein (OLEOSIN/OLO) (11):
- TRIDC7AG030120
- TRIDC2BG063710
- TRIDC2AG060270
- TRIDC5AG029850
- TRIDC3BG039100
- LOC119305488 (oleosin 16 kDa-like)
- TRIDC4BG006060
- TRIDC1BG070020
- LOC119289201 (oleosin 18 kDa-like)
- LOC119293258 (oleosin G-like)
- TRIDC3AG034690

Lipid metabolism > lipid droplet-associated activities > peroxygenase (CALEOSIN/CLO/PXG) (26):
LOC119316428, LOC119317782, LOC119319605, LOC119324049, LOC119324724, LOC119327730, LOC119330228, LOC119331470, LOC119338487, LOC119341596, LOC119359691, LOC119359737, LOC119368023, LOC119368024, LOC119368065, LOC119368066, TRIDC2AG053180, TRIDC2AG053230, TRIDC2BG058360, TRIDC4AG008690, TRIDC4BG042390, TRIDC6AG044970, TRIDC6BG052620, TRIDC6BG052640, TRIDC7AG025610,
TRIDC7BG016090

Lipid metabolism > lipid droplet-associated activities > dehydrogenase (STEROLEOSIN/SLO/HSD) (9):
TRIDC5BG082690 TRIDC4AG048390 TRIDC5BG010120 LOC119367811 TRIDC5BG078880 TRIDC4AG051780 LOC119359480 TRIDC2BG044180 TRIDC2AG041230

Lipid metabolism > lipid droplet-associated activities > associated factor (LDAP) (5):
LOC119326286, LOC119353355, LOC119362492, LOC119367876, TRIDC7BG005780

Lipid metabolism > lipid droplet-associated activities > associated factor (LDIP) (2):
- TRIDC3BG077290
- TRIDC3AG068250

Lipid metabolism > lipid droplet-associated activities > associated factor (OBAP) (6):
LOC119271853 LOC119271964 LOC119281466 LOC119281491 LOC119297445 TRIDC5AG037840
